Pathway: Bacterial chemotaxis - Hathewaya histolytica
KEGG pathway hhw02030
Organism: Hathewaya histolytica (Prokaryotes > Bacteria > Clostridia > Hathewaya)
The steps and any description are KEGG's general ones. This genome's genes are matched to them by orthology.
Only part of this genome's gene assignments is listed here.
Class: Cellular Processes > Cell motility

[Interactions and regulation (reference wiring, genes placed by orthology)]
cheA activates cheY and cheB by phosphorylation.
cheY acts indirectly on the complex of fliN + fliM + fliG.
cheY dissociates from cheC.
cheC binds cheD.
The complex of fliN + fliM + fliG acts indirectly on the complex of motA + motB.
fliN inhibits cheY by dephosphorylation.

[Genes]
cheR (NCTC503_01096): chemotaxis protein methyltransferase CheR [K00575; EC 2.1.1.80]
fliG (NCTC503_01118): flagellar motor switch protein FliG [K02410]
fliM (NCTC503_01101): flagellar motor switch protein FliM [K02416]
fliN (NCTC503_01102): flagellar motor switch protein FliN [K02417]
motA (NCTC503_01126): chemotaxis protein MotA [K02556]
motB (NCTC503_01127): chemotaxis protein MotB [K02557]
cheA (NCTC503_01097): two-component system, chemotaxis family, sensor kinase CheA [K03407; EC 2.7.13.3]
cheW_1 (NCTC503_01093): purine-binding chemotaxis protein CheW [K03408]
cheW_2 (NCTC503_01100): purine-binding chemotaxis protein CheW [K03408]
cheC (NCTC503_01098): chemotaxis protein CheC [K03410]
cheD (NCTC503_01094): chemotaxis protein CheD [K03411; EC 3.5.1.44]
cheB (NCTC503_01095): two-component system, chemotaxis family, protein-glutamate methylesterase/glutaminase [K03412; EC 3.1.1.61, 3.5.1.44]
cheY (NCTC503_01099): two-component system, chemotaxis family, chemotaxis protein CheY [K03413]
